MapMan bin: Protein modification > phosphorylation > TKL protein kinase superfamily > receptor-like protein kinase (RLCK-Os)
Species: Quercus lobata
Database: MapMan bin assignment (PLAZA 5.0)
Identifier: 18.4.1.45
Parent bin: Protein modification > phosphorylation > TKL protein kinase superfamily

Genes assigned to this bin (1):
- LOC115977443 (rust resistance kinase Lr10-like)
